Acinetobacter sp. ANC 7951

Carbohydrate-active enzymes of this genome, by CAZy family (locus or protein name [GenBank protein]).
Taxonomy ID: 3151495
Lineage: cellular organisms; Bacteria; Pseudomonadati; Pseudomonadota; Gammaproteobacteria; Moraxellales; Moraxellaceae; Acinetobacter; unclassified Acinetobacter
Glycoside Hydrolases (GH) in 13 proteins; GlycosylTransferases (GT) in 28 proteins; Carbohydrate Esterases (CE) in 3 proteins; Carbohydrate-Binding Modules (CBM) in 4 proteins

GH3
  ABEF81_12845 (NagZ) [XBD55414.1]
GH23
  ABEF81_10895 [XBD55062.1]
  ABEF81_08205 [XBD57214.1]
  ABEF81_10860 [XBD55056.1]
  ABEF81_02685 [XBD57172.1]
GH23+CBM50+CBM50+CBM50+CBM50+CBM50
  ABEF81_05015 [XBD56699.1]
GH24
  ABEF81_08565 [XBD54625.1]
GH25
  ABEF81_01155 [XBD56019.1]
GH103
  ABEF81_10195 (MltB) [XBD54932.1]
  ABEF81_14935 [XBD55789.1]
GH153
  ABEF81_04575 (PgaB) [XBD56626.1]
GHnc
  ABEF81_10355 (MltG) [XBD54963.1]
  ABEF81_10200 [XBD54933.1]
GT2
  ABEF81_07445 [XBD57134.1]
  ABEF81_04565 (PgaC) [XBD56624.1]
  ABEF81_12505 [XBD55350.1]
  ABEF81_01775 [XBD56128.1]
GT4
  ABEF81_13130 [XBD55468.1]
  ABEF81_01785 [XBD56130.1]
  ABEF81_00365 [XBD55878.1]
  ABEF81_01805 [XBD56134.1]
  ABEF81_12500 [XBD55349.1]
  ABEF81_01810 [XBD56135.1]
  ABEF81_00360 [XBD55877.1]
  ABEF81_00355 [XBD55876.1]
  ABEF81_00495 [XBD55904.1]
  ABEF81_01815 [XBD56136.1]
  ABEF81_01820 [XBD56137.1]
GT19
  ABEF81_08115 (LpxB) [XBD54545.1]
GT20
  ABEF81_07435 [XBD57132.1]
GT25
  ABEF81_12490 [XBD55348.1]
GT28
  ABEF81_14420 (MurG) [XBD55700.1]
GT30
  ABEF81_14300 [XBD55679.1]
GT51
  ABEF81_04400 (MtgA) [XBD56594.1]
  ABEF81_01695 (PonA) [XBD56115.1]
  ABEF81_09985 (MrcB) [XBD54892.1]
GT101
  ABEF81_12525 [XBD55354.1]
GT107+GT107
  ABEF81_00525 [XBD55910.1]
GT119
  ABEF81_08390 (RodA) [XBD54592.1]
  ABEF81_01385 (FtsW) [XBD56064.1]
GTnc
  ABEF81_00515 [XBD55908.1]
CE4
  ABEF81_14495 (PuuE) [XBD55714.1]
  ABEF81_04560 (PgaB) [XBD56623.1]
CE11
  ABEF81_14390 (LpxC) [XBD55694.1]
CBM50
  ABEF81_03570 (LysM) [XBD56438.1]
  ABEF81_05565 [XBD56790.1]
  ABEF81_01075 [XBD56009.1]